Pathway: Two-component system - Simkania negevensis
KEGG pathway sng02020
Organism: Simkania negevensis (Prokaryotes > Bacteria > Chlamydiota > Simkania)
Derived from the reference map by orthology, which does not show that the pathway is active here.
Class: Environmental Information Processing > Signal transduction

Interactions and regulation (reference wiring, genes placed by orthology):
  Key: -> activation, -| inhibition, => induced expression, =| repressed expression, --- binding, -+- dissociation, ..> indirect effect, -/- lost interaction, ... state change.
  Orthophosphate is linked to phoR (relation type not given)
  phoR -> phoP (phosphorylation)
  D-Glucose 6-phosphate is linked to uhpC (relation type not given)
  SNE_A19780 [mcp] -> cheY (phosphorylation)

Genes:
  phoR (SNE_A01780): alkaline phosphatase synthesis sensor protein phoR [K07636; EC 2.7.13.3]
  phoP (SNE_A01220): alkaline phosphatase synthesis transcriptional regulatory protein phoP [K07658]
  SNE_A16640: hypothetical protein [K04771; EC 3.4.21.107]
  htrA (SNE_A16650): DO Serine protease [K04771; EC 3.4.21.107]
  mdtA (SNE_A11230): multidrug resistance protein mdtA [K07799]
  SNE_B24380: hypothetical protein [K07796]
  SNE_B24390: chemiosmotic efflux system B protein B [K07798]
  cusA (SNE_B24400): cation efflux system protein CusA [K07787]
  dnaA1-A (SNE_A04850): chromosomal replication initiator protein dnaA 1 [K02313]
  dnaA1-B (SNE_A14340): chromosomal replication initiator protein dnaA 1 [K02313]
  maeA (SNE_A12240): NAD-dependent malic enzyme [K00027; EC 1.1.1.38]
  uhpC (SNE_A21610): putative hexose phosphate transport protein [K07783]
  flbD (SNE_A18930): transcriptional regulatory protein flbD [K07714]
  rpoN (SNE_A22720): rNA polymerase sigma-54 factor [K03092]
  SNE_A19780: unknown protein [K03406]
  cheY (SNE_A17390): chemotaxis protein CheY homolog [K03413]
  cydA (SNE_A08800): cytochrome d ubiquinol oxidase subunit 1 [K00425; EC 7.1.1.7]
  cydB (SNE_A08810): cytochrome d ubiquinol oxidase subunit 2 [K00426; EC 7.1.1.7]
  SNE_A04510: hypothetical protein [K12340]
  SNE_A11240: putative outer membrane factor (OMF) family efflux porin [K12340]
  wza (SNE_A02310): putative polysaccharide export protein Wza [K01991]
  SNE_A11540: putative low molecular weight protein-tyrosine-phosphatase slr0328 [K25307; EC 3.1.3.48]
